Organism: Pontibacillus halophilus JSM 076056 = DSM 19796. Proteins placed by automatic annotation (unreviewed entries).

Member: glycine hydroxymethyltransferase (EC 2.1.2.1). Genes: glyA (N781_01425, A0A0A5IDG5)
  (6R)-5,10-methylene-5,6,7,8-tetrahydrofolate + glycine + H2O = (6S)-5,6,7,8-tetrahydrofolate + L-serine [RHEA:15481]
Member: formate--tetrahydrofolate ligase (EC 6.3.4.3). Genes: fhs (N781_02575, A0A0A5I7Y1)
  (6S)-5,6,7,8-tetrahydrofolate + formate + ATP = (6R)-10-formyltetrahydrofolate + ADP + phosphate [RHEA:20221]
Member: methenyltetrahydrofolate cyclohydrolase (EC 3.5.4.9); methylenetetrahydrofolate dehydrogenase (NADP(+)) (EC 1.5.1.5). Genes: folD (N781_05955, A0A0A5GCJ7)
  (6R)-5,10-methenyltetrahydrofolate + H2O = (6R)-10-formyltetrahydrofolate + H(+) [RHEA:23700]
  (6R)-5,10-methylene-5,6,7,8-tetrahydrofolate + NADP(+) = (6R)-5,10-methenyltetrahydrofolate + NADPH [RHEA:22812]

Pathway: tetrahydrofolate interconversion (one-carbon metabolism) in Pontibacillus halophilus JSM 076056 = DSM 19796.
